Organism: Pseudoselenomonas ruminis. Proteins placed by automatic annotation (unreviewed entries).

Sub-pathway: phenylpyruvate from prephenate
Step 1 of 1: prephenate dehydratase (EC 4.2.1.51). Genes: pheA (FZ040_12715, A0A5D6VZG8)
  prephenate + H(+) = 3-phenylpyruvate + CO2 + H2O [RHEA:21648]

Pathway: L-phenylalanine biosynthesis (amino-acid biosynthesis) in Pseudoselenomonas ruminis.
